Transport, Outer Membrane in Agromyces flavus CPCC 202695
Subsystem of EMBL GEMs Agromyces flavus CPCC 202695, a genome-scale metabolic model of Agromyces flavus CPCC 202695. It holds 6 reactions and 1 gene.
The model file names no subsystems; reactions are grouped by the subsystem or pathway that their identifiers have in BiGG, VMH, KEGG or MetaCyc, so a group may be only a fragment of its pathway.

- Adenosine [extracellular space] <-> Adenosine [periplasm]. Adenosine transport via diffusion (extracellular to periplasm), no gene assigned.
- Catechol [extracellular space] <-> Catechol [periplasm]. Catechol transport via diffusion  extracellular to periplasm, no gene assigned.
- 4-Hydroxyphenylacetate [extracellular space] <-> 4-Hydroxyphenylacetate [periplasm]. 4-hydroxyphenylacetate transport via diffusion (extracellular to periplasm), encoded by WP_092674091.1.
- Protoheme [periplasm] -> Protoheme [extracellular space]. Protoheme transport irreversible out via diffusion (periplasm to extracellular), no gene assigned.
- H+ [periplasm] + Salmochelin-S4-Fe-III [extracellular space] -> H+ [cytosol] + Salmochelin-S4-Fe-III [periplasm]. Salmochelin S4 Fe III transport via ton system extracellular, no gene assigned.
- Uridine [extracellular space] <-> Uridine [periplasm]. Uridine transport via diffusion (extracellular to periplasm), no gene assigned.